A KEGG organism pathway
Organism: Moraxella bovis (Prokaryotes > Bacteria > other Gammaproteobacteria > Moraxella)
The steps and any description are KEGG's general ones. This genome's genes are matched to them by orthology.

## Genes
  recJ (DQF64_03265): single-stranded-DNA-specific exonuclease RecJ [K07462; EC 3.1.-.-]
  DQF64_05940: hypothetical protein [K03111]
  DQF64_13350: single-stranded DNA-binding protein [K03111]
  DQF64_00020: DNA replication and repair protein RecF [K03629]
  DQF64_01075: hypothetical protein [K03584]
  DQF64_08925: recombination protein RecR [K06187]
  recA (DQF64_02070): recombinase RecA [K03553]
  DQF64_12005: DNA polymerase I [K02335; EC 2.7.7.7]
  DQF64_06495: Holliday junction branch migration protein RuvA [K03550]
  DQF64_10375: Holliday junction branch migration DNA helicase RuvB [K03551; EC 5.6.2.4]
  DQF64_11490: crossover junction endodeoxyribonuclease RuvC [K01159; EC 3.1.21.10]
  DQF64_10420: ATP-dependent DNA helicase RecG [K03655; EC 5.6.2.4]
  DQF64_07995: exodeoxyribonuclease V subunit beta [K03582; EC 3.1.11.5]
  DQF64_08000: exonuclease V subunit gamma [K03583; EC 3.1.11.5]
  recD (DQF64_07990): exodeoxyribonuclease V subunit alpha [K03581; EC 3.1.11.5]
  DQF64_08010: DNA polymerase III subunit alpha [K02337; EC 2.7.7.7]
  DQF64_00015: DNA polymerase III subunit beta [K02338; EC 2.7.7.7]
  DQF64_06245: DNA polymerase III subunit gamma/tau [K02343; EC 2.7.7.7]
  holA (DQF64_10650): DNA polymerase III subunit delta [K02340; EC 2.7.7.7]
  DQF64_03965: DNA polymerase III subunit delta' [K02341; EC 2.7.7.7]
  DQF64_05970: transposase [K02342; EC 2.7.7.7]
  DQF64_00910: 3'-5' exonuclease [K02342; EC 2.7.7.7]
  DQF64_09545: primosomal protein N' [K04066; EC 5.6.2.4]

This pathway is Homologous recombination - Moraxella bovis.
KEGG pathway mboi03440
Class: Genetic Information Processing > Replication and repair

Homologous recombination (HR) is essential for the accurate repair of DNA double-strand breaks (DSBs), potentially lethal lesions. HR takes place in the late S-G2 phase of the cell cycle and involves the generation of a single-stranded region of DNA, followed by strand invasion, formation of a Holliday junction, DNA synthesis using the intact strand as a template, branch migration and resolution. It is investigated that RecA/Rad51 family proteins play a central role. The breast cancer susceptibility protein Brca2 and the RecQ helicase BLM (Bloom syndrome mutated) are tumor suppressors that maintain genome integrity, at least in part, through HR.
